C5-Branched dibasic acid metabolism - Palleronia sp. LCG004
KEGG pathway plcg00660
Organism: Palleronia sp. LCG004 (Prokaryotes > Bacteria > Alphaproteobacteria > Palleronia)
Genes are placed on KEGG's reference pathway by orthology. The organism may not use every step.
Class: Metabolism > Carbohydrate metabolism

## Isoleucine biosynthesis, pyruvate => 2-oxobutanoate (module M00535, partly present)
1) Pyruvate => (R)-2-Methylmalate. Reaction R07399. No gene is listed for this step.
2) (R)-2-Methylmalate <=> 2-Methylmaleate. (R)-2-Methylmalate <=> 2-Methylmaleate + H2O (R03896, EC 4.2.1.35). Catalysed by 3-isopropylmalate/(R)-2-methylmalate dehydratase large subunit: leuC (RVY76_13895); 3-isopropylmalate/(R)-2-methylmalate dehydratase small subunit: leuD (RVY76_13890).
3) 2-Methylmaleate <=> D-erythro-3-Methylmalate. 2-Methylmaleate + H2O <=> D-erythro-3-Methylmalate (R03898, EC 4.2.1.35). Catalysed by 3-isopropylmalate/(R)-2-methylmalate dehydratase large subunit: leuC; 3-isopropylmalate/(R)-2-methylmalate dehydratase small subunit: leuD.
4) D-erythro-3-Methylmalate <=> 2-Oxobutanoate. 2-Oxobutanoate + CO2 + NADH + H+ <=> D-erythro-3-Methylmalate + NAD+ (R00994, EC 1.1.1.85). Catalysed by 3-isopropylmalate dehydrogenase: leuB (RVY76_13880).

## Further reactions
- Pyruvate => (S)-2-Acetolactate. (S)-2-Acetolactate + CO2 <=> 2 Pyruvate (R00226, EC 2.2.1.6). Catalysed by acetolactate synthase I/II/III large subunit: RVY76_08990, RVY76_16960; acetolactate synthase I/III small subunit: ilvN (RVY76_08995).
- Itaconate <=> Itaconyl-CoA. ATP + Itaconate + CoA <=> ADP + Orthophosphate + Itaconyl-CoA (R02404, EC 6.2.1.5). Catalysed by succinyl-CoA synthetase alpha subunit: sucD (RVY76_03635); succinyl-CoA synthetase beta subunit: sucC (RVY76_03645).
- Itaconyl-CoA <=> Itaconate. Succinyl-CoA + Itaconate <=> Succinate + Itaconyl-CoA (R02407, EC 2.8.3.-). Catalysed by itaconate CoA-transferase: RVY76_16340.
- (S)-2-Methylmalate <=> (3S)-Citramalyl-CoA. Succinyl-CoA + (S)-2-Methylmalate <=> Succinate + (3S)-Citramalyl-CoA (R03154, EC 2.8.3.22). Catalysed by itaconate CoA-transferase: RVY76_16340.
